# Nucleotide excision repair - Helcococcus ovis
KEGG pathway hov03420
Organism: Helcococcus ovis (Prokaryotes > Bacteria > other Bacillota > Helcococcus)
Projected from a reference pathway through KEGG orthologs, so not all of it need apply to this organism.
Class: Genetic Information Processing > Replication and repair

Nucleotide excision repair (NER) is a mechanism to recognize and repair bulky DNA damage caused by compounds, environmental carcinogens, and exposure to UV-light. In humans hereditary defects in the NER pathway are linked to at least three diseases: xeroderma pigmentosum (XP), Cockayne syndrome (CS), and trichothiodystrophy (TTD). The repair of damaged DNA involves at least 30 polypeptides within two different sub-pathways of NER known as transcription-coupled repair (TCR-NER) and global genome repair (GGR-NER). TCR refers to the expedited repair of lesions located in the actively transcribed strand of genes by RNA polymerase II (RNAP II). In GGR-NER the first step of damage recognition involves XPC-hHR23B complex together with XPE complex (in prokaryotes, uvrAB complex). The following steps of GGR-NER and TCR-NER are similar.

Genes
mfd (EQF90_002500): transcription-repair coupling factor [K03723; EC 5.6.2.4]
uvrA (EQF90_002000): excinuclease ABC subunit UvrA [K03701]
uvrB (EQF90_001995): excinuclease ABC subunit UvrB [K03702]
uvrC (EQF90_006830): excinuclease ABC subunit UvrC [K03703]
EQF90_001210: UvrD-helicase domain-containing protein [K03657; EC 5.6.2.4]
EQF90_002525: ATP-dependent helicase [K03657; EC 5.6.2.4]
EQF90_005695: UvrD-helicase domain-containing protein [K03657; EC 5.6.2.4]
polA (EQF90_002645): DNA polymerase I [K02335; EC 2.7.7.7]
ligA (EQF90_005620): NAD-dependent DNA ligase LigA [K01972; EC 6.5.1.2]
